Organism: Pseudomonas frederiksbergensis. Proteins placed by automatic annotation (unreviewed entries).

Sub-pathway: malonyl-CoA from acetyl-CoA
Step 1 of 1: biotin carboxylase (EC 6.3.4.14). Genes: BLL42_10165 (A0A1J0EIZ5), BK666_15550 (A0A423K2M7)
  N(6)-biotinyl-L-lysyl-[protein] + hydrogencarbonate + ATP = N(6)-carboxybiotinyl-L-lysyl-[protein] + ADP + phosphate + H(+) [RHEA:13501]
Step 1 of 1: acetyl-CoA carboxytransferase (EC 2.1.3.15). Genes: accD (BLL42_03705, A0A1J0EGE1), accA (BLL42_08100, A0A1J0EI85), accD (BK666_20310, A0A423JZN9), accA (BK666_02370, A0A423KIH5)
  N(6)-carboxybiotinyl-L-lysyl-[protein] + acetyl-CoA = N(6)-biotinyl-L-lysyl-[protein] + malonyl-CoA [RHEA:54728]

Pathway: malonyl-CoA biosynthesis (lipid metabolism) in Pseudomonas frederiksbergensis.
